Purine nucleoside salvage in Kribbella pratensis

Class: Purine metabolism. Proteins placed by automatic annotation (unreviewed entries).

Member: purine-nucleoside phosphorylase (EC 2.4.2.1). Genes: EV653_2924 (A0A4R8CNR2)
  a purine D-ribonucleoside + phosphate = a purine nucleobase + alpha-D-ribose 1-phosphate [RHEA:19805]
